One subsystem of AGORA2 Enterococcus faecalis ERR2221313, a genome-scale metabolic model of Enterococcus faecalis ERR2221313, version 2.01: 3 reactions and 2 genes.

1. Phosphoglycolate Phosphatase, EC 3.1.3.18
   2-phosphonatoglycolate(3-) + H2O -> glycolate + phosphate  (cytosol)
   Genes: ERR2221313.contigs.RAST.CDS.630
   MetaNetX MNXR4193

2. tartronate semialdehyde reductase irreversible
   2-Hydroxy-3-oxopropanoate + H+ + NADH -> D-glycerate + NAD+  (cytosol)
   Genes: ERR2221313.contigs.RAST.CDS.237

3. tartronate semialdehyde reductase, NADP, EC 1.1.1.60
   2-Hydroxy-3-oxopropanoate + H+ + NADPH <-> D-glycerate + NADP+  (cytosol)
   Genes: ERR2221313.contigs.RAST.CDS.237
   MetaNetX MNXR6034

Subsystem: Glyoxylate and dicarboxylate metabolism